TRNA-queuosine biosynthesis in Aeromicrobium yanjiei

Class: tRNA modification. Proteins placed by automatic annotation (unreviewed entries).

Member: tRNA-guanosine(34) preQ1 transglycosylase (EC 2.4.2.29). Genes: tgt (GEV26_10650, A0A5Q2MMX5)
  7-aminomethyl-7-carbaguanine + guanosine(34) in tRNA = 7-aminomethyl-7-carbaguanosine(34) in tRNA + guanine [RHEA:24104]
